Ascorbate and aldarate metabolism - Streptomyces lincolnensis
KEGG pathway sls00053
Organism: Streptomyces lincolnensis (Prokaryotes > Bacteria > Actinomycetota > Streptomyces)
Projected from a reference pathway through KEGG orthologs, so not all of it need apply to this organism.
Class: Metabolism > Carbohydrate metabolism

Reactions
  UDP-glucose => UDP-glucuronate. UDP-glucose + H2O + 2 NAD+ <=> UDP-glucuronate + 2 NADH + 2 H+ (R00286, EC 1.1.1.22). Catalysed by UDPglucose 6-dehydrogenase: SLINC_0244, SLINC_0554, SLINC_3459.
  L-Gulonate <=> L-Gulono-1,4-lactone. L-Gulono-1,4-lactone + H2O <=> L-Gulonate (R02933, EC 3.1.1.17). Catalysed by gluconolactonase: SLINC_5802.
  L-Galactose => L-Galactono-1,4-lactone. L-Galactose + NAD+ <=> L-Galactono-1,4-lactone + NADH + H+ (R07675, EC 1.1.1.122). Catalysed by D-threo-aldose 1-dehydrogenase: SLINC_7364.
  D-Glucuronolactone <=> D-Glucarate. D-Glucuronolactone + NAD+ + 2 H2O <=> D-Glucarate + NADH + H+ (R02957, EC 1.2.1.3). Catalysed by aldehyde dehydrogenase (NAD+): SLINC_0085, SLINC_0529, SLINC_0879, SLINC_1944, SLINC_2658, SLINC_4743, SLINC_5296.
  D-Glucarate <=> 5-Dehydro-4-deoxy-D-glucarate. D-Glucarate <=> 5-Dehydro-4-deoxy-D-glucarate + H2O (R02752, EC 4.2.1.40). Catalysed by glucarate dehydratase: SLINC_1057, SLINC_1217, SLINC_2937.
  5-Dehydro-4-deoxy-D-glucarate <=> 2,5-Dioxopentanoate. 5-Dehydro-4-deoxy-D-glucarate <=> 2,5-Dioxopentanoate + H2O + CO2 (R02279, EC 4.2.1.41). Catalysed by 5-dehydro-4-deoxyglucarate dehydratase: SLINC_1216, SLINC_2177, SLINC_2936, SLINC_7417.
  2,5-Dioxopentanoate <=> 2-Oxoglutarate. 2,5-Dioxopentanoate + NADP+ + H2O <=> 2-Oxoglutarate + NADPH + H+ (R00264, EC 1.2.1.3). Catalysed by aldehyde dehydrogenase (NAD+): SLINC_0085, SLINC_0529, SLINC_0879, SLINC_1944, SLINC_2658, SLINC_4743, SLINC_5296.
  D-Glucarate <=> 2-Dehydro-3-deoxy-D-glucarate. D-Glucarate <=> 2-Dehydro-3-deoxy-D-glucarate + H2O (R08056, EC 4.2.1.40). Catalysed by glucarate dehydratase: SLINC_1057, SLINC_1217, SLINC_2937.
  D-Galacturonate => D-Galactaro-1,5-lactone. D-Galacturonate + NAD+ <=> D-Galactaro-1,5-lactone + NADH + H+ (R10841, EC 1.1.1.203). Catalysed by uronate dehydrogenase: SLINC_2178.

Compounds on the reference map, across all species
Pyruvate; 2-Oxoglutarate; UDP-glucose; Ascorbate; GDP-mannose; myo-Inositol; UDP-glucuronate; D-Glucuronate; D-Arabinose; D-Xylulose 5-phosphate; L-Arabinose; D-Galacturonate; 2,5-Dioxopentanoate; L-Arabinonate; D-Tagaturonate; UDP-D-galacturonate; 3-Dehydro-L-gulonate; D-Arabinono-1,4-lactone; 5-Dehydro-4-deoxy-D-glucarate; 2-Dehydro-3-deoxy-L-arabinonate; L-Gulonate; D-Glucarate; D-Arabinonate; D-Galactarate; L-Gulono-1,4-lactone; Monodehydroascorbate; L-Ribulose 5-phosphate; L-Arabinono-1,4-lactone; L-Galactono-1,4-lactone; 2-Hydroxy-3-oxopropanoate; Threonate; L-Galactose; GDP-L-galactose; D-Glucuronolactone; beta-D-Glucuronoside; 3-Dehydro-L-threonate; L-xylo-Hexulonolactone; L-Xylulose 5-phosphate; 2-Dehydro-3-deoxy-D-xylonate; 2-Dehydro-3-deoxy-D-glucarate; 1-Phospho-alpha-D-galacturonate; (4R,5S)-4,5,6-Trihydroxy-2,3-dioxohexanoate; D-Glucuronate 1-phosphate; L-Xylonate; L-Lyxonate; Dehydroascorbate; Dehydro-D-arabinono-1,4-lactone; 3-Dehydro-L-gulonate 6-phosphate; L-Gulose; L-Gulose 1-phosphate; GDP-L-gulose; beta-L-Galactose 1-phosphate; L-Galactonate; L-Ascorbate 6-phosphate; D-Galactaro-1,5-lactone; D-Galactaro-1,4-lactone; L-Galactono-1,5-lactone

Related pathways
  Citrate cycle (TCA cycle); Pentose and glucuronate interconversions; Fructose and mannose metabolism; Amino sugar and nucleotide sugar metabolism; Glyoxylate and dicarboxylate metabolism
